Organism: Cellulomonas algicola. Proteins placed by automatic annotation (unreviewed entries).

Sub-pathway: D-fructose 6-phosphate from N-acetylneuraminate
Step 5 of 5: glucosamine-6-phosphate deaminase (EC 3.5.99.6). Genes: nagB (CTKZ_33230, A0A401V4G3)
  alpha-D-glucosamine 6-phosphate + H2O = beta-D-fructose 6-phosphate + NH4(+) [RHEA:12172]

Pathway: N-acetylneuraminate degradation (amino-sugar metabolism) in Cellulomonas algicola.
